Peptidoglycan biosynthesis - Scandinavium goeteborgense
KEGG pathway sgoe00550
Organism: Scandinavium goeteborgense (Prokaryotes > Bacteria > Enterobacteria > Scandinavium)
The steps and any description are KEGG's general ones. This genome's genes are matched to them by orthology.
Class: Metabolism > Glycan biosynthesis and metabolism

[Reactions]
* UDP-N-acetyl-alpha-D-glucosamine => UDP-N-acetyl-3-(1-carboxyvinyl)-D-glucosamine. Phosphoenolpyruvate + UDP-N-acetyl-alpha-D-glucosamine <=> UDP-N-acetyl-3-(1-carboxyvinyl)-D-glucosamine + Orthophosphate (R00660, EC 2.5.1.7). Catalysed by UDP-N-acetylglucosamine 1-carboxyvinyltransferase: murA (A8O29_003160).
* UDP-N-acetyl-3-(1-carboxyvinyl)-D-glucosamine => UDP-N-acetylmuramate. UDP-N-acetylmuramate + NAD+ <=> UDP-N-acetyl-3-(1-carboxyvinyl)-D-glucosamine + NADH + H+ (R03191, EC 1.3.1.98). Catalysed by UDP-N-acetylmuramate dehydrogenase: murB (A8O29_021440).
* UDP-N-acetylmuramate => UDP-N-acetylmuramoyl-L-alanine. ATP + UDP-N-acetylmuramate + L-Alanine <=> ADP + Orthophosphate + UDP-N-acetylmuramoyl-L-alanine (R03193, EC 6.3.2.8). Catalysed by UDP-N-acetylmuramate--alanine ligase: murC (A8O29_019145).
* UDP-N-acetylmuramoyl-L-alanine => UDP-N-acetylmuramoyl-L-alanyl-D-glutamate. ATP + UDP-N-acetylmuramoyl-L-alanine + D-Glutamate <=> ADP + Orthophosphate + UDP-N-acetylmuramoyl-L-alanyl-D-glutamate (R02783, EC 6.3.2.9). Catalysed by UDP-N-acetylmuramoylalanine--D-glutamate ligase: murD (A8O29_019160).
* UDP-N-acetylmuramoyl-L-alanyl-gamma-D-glutamyl-L-lysine + D-Alanyl-D-alanine => UDPMurNAc(oyl-L-Ala-D-gamma-Glu-L-Lys-D-Ala-D-Ala). ATP + UDP-N-acetylmuramoyl-L-alanyl-gamma-D-glutamyl-L-lysine + D-Alanyl-D-alanine <=> ADP + Orthophosphate + UDPMurNAc(oyl-L-Ala-D-gamma-Glu-L-Lys-D-Ala-D-Ala) (R04573, EC 6.3.2.10). Catalysed by UDP-N-acetylmuramoyl-tripeptide--D-alanyl-D-alanine ligase: murF (A8O29_019170).
* UDPMurNAc(oyl-L-Ala-D-gamma-Glu-L-Lys-D-Ala-D-Ala) + di-trans,poly-cis-Undecaprenyl phosphate => MurAc(oyl-L-Ala-D-gamma-Glu-L-Lys-D-Ala-D-Ala)-diphospho-undecaprenol. UDPMurNAc(oyl-L-Ala-D-gamma-Glu-L-Lys-D-Ala-D-Ala) + di-trans,poly-cis-Undecaprenyl phosphate <=> UMP + MurAc(oyl-L-Ala-D-gamma-Glu-L-Lys-D-Ala-D-Ala)-diphospho-undecaprenol (R05629, EC 2.7.8.13). Catalysed by phospho-N-acetylmuramoyl-pentapeptide-transferase: mraY (A8O29_019165).
* MurAc(oyl-L-Ala-D-gamma-Glu-L-Lys-D-Ala-D-Ala)-diphospho-undecaprenol => Undecaprenyl-diphospho-N-acetylmuramoyl-(N-acetylglucosamine)-L-alanyl-gamma-D-glutamyl-L-lysyl-D-alanyl-D-alanine. MurAc(oyl-L-Ala-D-gamma-Glu-L-Lys-D-Ala-D-Ala)-diphospho-undecaprenol + UDP-N-acetyl-alpha-D-glucosamine <=> Undecaprenyl-diphospho-N-acetylmuramoyl-(N-acetylglucosamine)-L-alanyl-gamma-D-glutamyl-L-lysyl-D-alanyl-D-alanine + UDP (R05662, EC 2.4.1.227). Catalysed by UDP-N-acetylglucosamine--N-acetylmuramyl-(pentapeptide) pyrophosphoryl-undecaprenol N-acetylglucosamine transferase: murG (A8O29_019150).
* UDP-N-acetylmuramoyl-L-alanyl-D-glutamate => UDP-N-acetylmuramoyl-L-alanyl-gamma-D-glutamyl-meso-2,6-diaminopimelate. ATP + UDP-N-acetylmuramoyl-L-alanyl-D-glutamate + meso-2,6-Diaminoheptanedioate <=> ADP + Orthophosphate + UDP-N-acetylmuramoyl-L-alanyl-gamma-D-glutamyl-meso-2,6-diaminopimelate (R02788, EC 6.3.2.13). Catalysed by UDP-N-acetylmuramoyl-L-alanyl-D-glutamate--2,6-diaminopimelate ligase: murE (A8O29_019175).
* UDP-N-acetylmuramoyl-L-alanyl-gamma-D-glutamyl-meso-2,6-diaminopimelate + D-Alanyl-D-alanine => UDP-N-acetylmuramoyl-L-alanyl-D-glutamyl-6-carboxy-L-lysyl-D-alanyl-D-alanine. ATP + UDP-N-acetylmuramoyl-L-alanyl-gamma-D-glutamyl-meso-2,6-diaminopimelate + D-Alanyl-D-alanine <=> ADP + Orthophosphate + UDP-N-acetylmuramoyl-L-alanyl-D-glutamyl-6-carboxy-L-lysyl-D-alanyl-D-alanine (R04617, EC 6.3.2.10). Catalysed by UDP-N-acetylmuramoyl-tripeptide--D-alanyl-D-alanine ligase: murF.
* UDP-N-acetylmuramoyl-L-alanyl-D-glutamyl-6-carboxy-L-lysyl-D-alanyl-D-alanine + di-trans,poly-cis-Undecaprenyl phosphate => Undecaprenyl-diphospho-N-acetylmuramoyl-L-alanyl-D-glutamyl-meso-2,6-diaminopimeloyl-D-alanyl-D-alanine. UDP-N-acetylmuramoyl-L-alanyl-D-glutamyl-6-carboxy-L-lysyl-D-alanyl-D-alanine + di-trans,poly-cis-Undecaprenyl phosphate <=> UMP + Undecaprenyl-diphospho-N-acetylmuramoyl-L-alanyl-D-glutamyl-meso-2,6-diaminopimeloyl-D-alanyl-D-alanine (R05630, EC 2.7.8.13). Catalysed by phospho-N-acetylmuramoyl-pentapeptide-transferase: mraY.
* Undecaprenyl-diphospho-N-acetylmuramoyl-L-alanyl-D-glutamyl-meso-2,6-diaminopimeloyl-D-alanyl-D-alanine => Undecaprenyl-diphospho-N-acetylmuramoyl-(N-acetylglucosamine)-L-alanyl-D-glutamyl-meso-2,6-diaminopimeloyl-D-alanyl-D-alanine. Undecaprenyl-diphospho-N-acetylmuramoyl-L-alanyl-D-glutamyl-meso-2,6-diaminopimeloyl-D-alanyl-D-alanine + UDP-N-acetyl-alpha-D-glucosamine <=> Undecaprenyl-diphospho-N-acetylmuramoyl-(N-acetylglucosamine)-L-alanyl-D-glutamyl-meso-2,6-diaminopimeloyl-D-alanyl-D-alanine + UDP (R05032, EC 2.4.1.227). Catalysed by UDP-N-acetylglucosamine--N-acetylmuramyl-(pentapeptide) pyrophosphoryl-undecaprenol N-acetylglucosamine transferase: murG.
* UDP-N-acetyl-3-(1-carboxyvinyl)-D-glucosamine => UDP-N-acetylmuramate. UDP-N-acetylmuramate + NADP+ <=> UDP-N-acetyl-3-(1-carboxyvinyl)-D-glucosamine + NADPH + H+ (R03192, EC 1.3.1.98). Catalysed by UDP-N-acetylmuramate dehydrogenase: murB.
* D-Alanine <=> D-Alanyl-D-alanine. ATP + 2 D-Alanine <=> ADP + Orthophosphate + D-Alanyl-D-alanine (R01150, EC 6.3.2.4). Catalysed by D-alanine-D-alanine ligase: ddlA (A8O29_018105), A8O29_019140.
* trans,trans-Farnesyl diphosphate => di-trans,poly-cis-Undecaprenyl diphosphate. trans,trans-Farnesyl diphosphate + 8 Isopentenyl diphosphate <=> di-trans,poly-cis-Undecaprenyl diphosphate + 8 Diphosphate (R06447, EC 2.5.1.31). Catalysed by undecaprenyl diphosphate synthase: ispU (A8O29_018730).
* di-trans,poly-cis-Undecaprenyl diphosphate => di-trans,poly-cis-Undecaprenyl phosphate. di-trans,poly-cis-Undecaprenyl diphosphate + H2O <=> di-trans,poly-cis-Undecaprenyl phosphate + Orthophosphate (R05627, EC 3.6.1.27). Catalysed by undecaprenyl-diphosphatase: bacA (A8O29_003895); undecaprenyl-diphosphatase: ybjG (A8O29_015385).

[Other genes on the map]
* mtgA (A8O29_003070): monofunctional biosynthetic peptidoglycan transglycosylase [K03814; EC 2.4.99.28]
* mrcA (A8O29_002225): peptidoglycan glycosyltransferase/peptidoglycan DD-transpeptidase MrcA [K05366; EC 2.4.99.28, 3.4.16.4]
* mrcB (A8O29_018845): bifunctional glycosyl transferase/transpeptidase [K05365; EC 2.4.99.28, 3.4.16.4]
* pbpC (A8O29_006200): peptidoglycan glycosyltransferase PbpC [K05367; EC 2.4.99.28]
* mrdA (A8O29_016345): peptidoglycan DD-transpeptidase MrdA [K05515; EC 3.4.16.4]
* A8O29_019180: peptidoglycan glycosyltransferase FtsI [K03587; EC 3.4.16.4]
* ftsI (A8O29_009405): peptidoglycan glycosyltransferase FtsI [K03587; EC 3.4.16.4]
* dacC (A8O29_015395): serine-type D-Ala-D-Ala carboxypeptidase [K07258; EC 3.4.16.4]
* dacA (A8O29_016360): D-alanyl-D-alanine carboxypeptidase DacA [K07258; EC 3.4.16.4]
* dacD (A8O29_008250): serine-type D-Ala-D-Ala carboxypeptidase DacD [K07258; EC 3.4.16.4]
* dacB (A8O29_003195): serine-type D-Ala-D-Ala carboxypeptidase [K07259; EC 3.4.16.4, 3.4.21.-]
